Betaine biosynthesis via choline pathway in Parahoeflea halophila

Class: Amine and polyamine biosynthesis. Proteins placed by automatic annotation (unreviewed entries).

Sub-pathway: betaine from betaine aldehyde
Step 1 of 1: betaine-aldehyde dehydrogenase (EC 1.2.1.8); choline dehydrogenase (EC 1.1.99.1). Genes: betA (SAMN05877838_2506, A0A286IBV7)
  betaine aldehyde + NAD(+) + H2O = glycine betaine + NADH + 2 H(+) [RHEA:15305]
  choline + A = betaine aldehyde + AH2 [RHEA:17433]
Step 1 of 1: betaine-aldehyde dehydrogenase (EC 1.2.1.8). Genes: betB (SAMN05877838_2505, A0A286IE85)
  betaine aldehyde + NAD(+) + H2O = glycine betaine + NADH + 2 H(+) [RHEA:15305]
  betaine aldehyde + NADP(+) + H2O = glycine betaine + NADPH + 2 H(+) [RHEA:30067]

Not placed at a step:
Other members. Genes: betI (SAMN05877838_2503, A0A286IC06)
